Trehalose biosynthesis in Monoraphidium neglectum

Class: Glycan biosynthesis. Proteins placed by automatic annotation (unreviewed entries).

Member: trehalose-phosphatase (EC 3.1.3.12). Genes: MNEG_8911 (A0A0D2M6M2), MNEG_15598 (A0A0D2MAI1)
  alpha,alpha-trehalose 6-phosphate + H2O = alpha,alpha-trehalose + phosphate [RHEA:23420]
